Organism: Shewanella insulae. Proteins placed by automatic annotation (unreviewed entries).

Member: inosine kinase (EC 2.7.1.73). Genes: gsk (GNT65_02815, A0A6L7HTK3)
  inosine + ATP = IMP + ADP + H(+) [RHEA:21140]
  guanosine + ATP = GMP + ADP + H(+) [RHEA:27710]

Pathway: GMP biosynthesis via salvage pathway (purine metabolism) in Shewanella insulae.
